Teichoic acid biosynthesis in Companilactobacillus zhachilii

Class: Cell wall biogenesis. Proteins placed by automatic annotation (unreviewed entries).

Member: N-acetylglucosaminyldiphosphoundecaprenol N-acetyl-beta-D-mannosaminyltransferase (EC 2.4.1.187). Genes: D1B17_09960 (A0A386PSE8)
  UDP-N-acetyl-alpha-D-mannosamine + N-acetyl-alpha-D-glucosaminyl-di-trans,octa-cis-undecaprenyl diphosphate = N-acetyl-beta-D-mannosaminyl-(1->4)-N-acetyl-alpha-D-glucosaminyl di-trans,octa-cis-undecaprenyl diphosphate + UDP + H(+) [RHEA:16053]
